Organism: Medicago truncatula
Source: MapMan bin assignment (PLAZA 5.0)

Regulatory factor (2):
Medtr7g084910, Medtr7g084940

MapMan bin: Cell cycle organisation > germline development > central cell fertilization
Identifier: 13.7.3
Parent bin: Cell cycle organisation > germline development
Child terms with annotated genes: Cell cycle organisation > germline development > central cell fertilization > regulatory factor (GLAUCE) (2)
